EMBL GEMs Pseudarthrobacter sulfonivorans Ar51: Fatty acid activation
Organism: Pseudarthrobacter sulfonivorans Ar51
3 reactions and 7 genes.
The model file names no subsystems; reactions are grouped by the subsystem or pathway that their identifiers have in BiGG, VMH, KEGG or MetaCyc, so a group may be only a fragment of its pathway.

1. Fatty acid  CoA ligase  hexadecanoate (FACOAL160), EC 6.2.1.3
   ATP + Coenzyme A + Hexadecanoate (n-C16:0) -> AMP + Palmitoyl-CoA (n-C16:0CoA) + Diphosphate  (cytosol)
   Genes: WP_058929096.1 or WP_058929177.1 or WP_058929219.1 or WP_058929400.1 or WP_058930593.1 or WP_058932509.1 or WP_083510247.1

2. Fatty acid  CoA ligase  hexadecenoate (FACOAL161)
   ATP + Coenzyme A + Hexadecenoate (n-C16:1) -> AMP + Hexadecenoyl-CoA (n-C16:1CoA) + Diphosphate  (cytosol)
   Genes: WP_058929096.1 or WP_058929177.1 or WP_058929219.1 or WP_058932509.1

3. Fatty acid  CoA ligase  octadecenoate (FACOAL181)
   ATP + Coenzyme A + Octadecenoate (n-C18:1) -> AMP + Octadecenoyl-CoA (n-C18:1CoA) + Diphosphate  (cytosol)
   Genes: WP_058929096.1 or WP_058929177.1 or WP_058929219.1 or WP_058932509.1